Organism: Beta vulgaris subsp. vulgaris
Source: MapMan bin assignment (MapMan store resource 534)

Genes assigned to this bin (2):
- bv5_102420_sxsu
- bv7_172590_rgyi

MapMan bin: Redox homeostasis > enzymatic reactive oxygen scavenging > superoxide dismutase activities > iron superoxide dismutase (FSD)
Identifier: 10.2.1.1
Parent bin: Redox homeostasis > enzymatic reactive oxygen scavenging > superoxide dismutase activities
